Organism: Primorskyibacter flagellatus. Proteins placed by automatic annotation (unreviewed entries).

Member: UDP-glucose--hexose-1-phosphate uridylyltransferase (EC 2.7.7.12). Genes: SAMN06295998_1324 (A0A1W2EKY5)
  alpha-D-galactose 1-phosphate + UDP-alpha-D-glucose = alpha-D-glucose 1-phosphate + UDP-alpha-D-galactose [RHEA:13989]
Member: UDP-glucose 4-epimerase (EC 5.1.3.2). Genes: SAMN06295998_10559 (A0A1W2BX07), SAMN06295998_1323 (A0A1W2EKM0)
  UDP-alpha-D-glucose = UDP-alpha-D-galactose [RHEA:22168]

Pathway: galactose metabolism (carbohydrate metabolism) in Primorskyibacter flagellatus.
